EMBL GEMs Ruegeria atlantica CECT 4292: Nitrogen metabolism
Organism: Ruegeria atlantica CECT 4292
7 reactions and 14 genes.
The model file names no subsystems; reactions are grouped by the subsystem or pathway that their identifiers have in BiGG, VMH, KEGG or MetaCyc, so a group may be only a fragment of its pathway.

- Allantoin + H2O → Allantoate + H+ in the cytosol. Allantoinase (EC 3.5.2.5), encoded by RUA4292_RS04325 or puuE.
- 2-Oxoglutarate + L-Glutamine + 2 H+ + 2 Reduced ferredoxin → 2 L-Glutamate + 2 Oxidized ferredoxin in the cytosol. L-glutamate ferredoxin oxidoreductase (EC 1.4.7.1), encoded by gltB.
- CO2 + 5,10-Methylenetetrahydrofolate + NADH + Ammonium → Glycine + NAD+ + 5,6,7,8-Tetrahydrofolate in the cytosol. GLYCL 2 (EC 2.1.2.10), encoded by RUA4292_RS16830 or gcvT or RUA4292_RS23315.
- CO2 + H2O ⇌ Carbonic acid in the cytosol. Carboxylic acid dissociation, encoded by RUA4292_RS20155.
- Ubiquinol-8 [cytosol] + Nitrate [periplasm] → Ubiquinone-8 [cytosol] + H2O [periplasm] + Nitrite [periplasm]. Nitrate reductase (Ubiquinol-8), encoded by (RUA4292_RS05350 and napA and WP_082637010.1) or (RUA4292_RS05350 and napA and napG and napH and WP_082637010.1) or (napA and napG and RUA4292_RS25540 and napH and WP_082637010.1).
- Menaquinol 8 [cytosol] + Nitrate [periplasm] → Menaquinone 8 [cytosol] + H2O [periplasm] + Nitrite [periplasm]. Nitrate reductase (Menaquinol-8) (periplasm) (EC 1.7.99.4), encoded by (RUA4292_RS05350 and napA and WP_082637010.1) or (napA and RUA4292_RS25540 and WP_082637010.1).
- 2 H+ + H2O + (-)-Ureidoglycolate → CO2 + Glyoxylate + 2 Ammonium in the cytosol. Ureidoglycolate hydrolase (EC 3.5.3.19), encoded by RUA4292_RS21760.